Organism: Mangrovibacter plantisponsor. Proteins placed by automatic annotation (unreviewed entries).

Other members. Genes: DES37_103262 (A0A317Q544)

Pathway: nitrate reduction (assimilation) (nitrogen metabolism) in Mangrovibacter plantisponsor.
